Predicted complex CUBN-CUL7-CUL9-HNF4A and others
Organism: Homo sapiens
Complex Portal accession: CPX-24058

Components:
- CUBN (Cubilin, UniProt O60494)
- TP53 (Cellular tumor antigen p53, UniProt P04637)
- HNF4A (Hepatocyte nuclear factor 4-alpha, UniProt P41235)
- CUL7 (Cullin-7, UniProt Q14999)
- ZNF841 (Zinc finger protein 841, UniProt Q6ZN19)
- CUL9 (Cullin-9, UniProt Q8IWT3)
- UBE2F (NEDD8-conjugating enzyme UBE2F, UniProt Q969M7)
- MRI1 (Methylthioribose-1-phosphate isomerase, UniProt Q9BV20)

hu.MAP: huMAP3_11315.1
Evidence: machine learning method evidence used in automatic assertion (ECO:0008004)